Gluconeogenesis in Aspergillus fumigatus A1163

Class: Carbohydrate biosynthesis. Proteins placed by automatic annotation (unreviewed entries).

Member: pyruvate, water dikinase (EC 2.7.9.2). Genes: AFUB_062460 (B0Y2N6)
  pyruvate + ATP + H2O = phosphoenolpyruvate + AMP + phosphate + 2 H(+) [RHEA:11364]
Member: triose-phosphate isomerase (EC 5.3.1.1). Genes: AFUB_026790 (B0XSD4), AFUB_061150 (B0Y239)
  D-glyceraldehyde 3-phosphate = dihydroxyacetone phosphate [RHEA:18585]
Member: phosphoenolpyruvate carboxykinase (ATP) (EC 4.1.1.49). Genes: AFUB_073680 (B0Y7G0)
  oxaloacetate + ATP = phosphoenolpyruvate + ADP + CO2 [RHEA:18617]
Member: pyruvate carboxylase (EC 6.4.1.1). Genes: AFUB_064810 (B0Y5W4)
  hydrogencarbonate + pyruvate + ATP = oxaloacetate + ADP + phosphate + H(+) [RHEA:20844]
